Organism: Geomicrobium halophilum. Proteins placed by automatic annotation (unreviewed entries).

Sub-pathway: L-cysteine from L-serine
Step 1 of 2: serine O-acetyltransferase (EC 2.3.1.30). Genes: HNR44_003446 (A0A841Q198)
  L-serine + acetyl-CoA = O-acetyl-L-serine + CoA [RHEA:24560]
Step 2 of 2: cysteine synthase (EC 2.5.1.47). Genes: HNR44_000052 (A0A841PVA8), HNR44_003576 (A0A841Q0X9)
  O-acetyl-L-serine + hydrogen sulfide = L-cysteine + acetate [RHEA:14829]

Pathway: L-cysteine biosynthesis (amino-acid biosynthesis) in Geomicrobium halophilum.
